One subsystem of EMBL GEMs Mycobacterium szulgai DSM 44166, a genome-scale metabolic model of Mycobacterium szulgai DSM 44166: 3 reactions and 2 genes.
The model file names no subsystems; reactions are grouped by the subsystem or pathway that their identifiers have in BiGG, VMH, KEGG or MetaCyc, so a group may be only a fragment of its pathway.

reaction | equation | compartment | EC | gene rule | PMID
Adenylate kinase (Inorganic triphosphate) | AMP + Inorganic triphosphate <=> ADP + Diphosphate | cytosol | 2.7.4.3 | - | -
CTP synthase  NH3 | ATP + Ammonium + UTP => ADP + CTP + 2 H+ + Phosphate | cytosol | 6.3.4.2 | WP_085669734.1 | -
5-Methylcytosine aminohydrolase | H+ + H2O + 5-Methylcytosine <=> Ammonium + Thymine | cytosol | 3.5.4.1 | WP_085674276.1 | -

Genes: WP_085669734.1, WP_085674276.1

Subsystem: Nucleotide Metabolism